Organism: Sphingomonas prati. Proteins placed by automatic annotation (unreviewed entries).

Sub-pathway: UDP-alpha-D-glucuronate from UDP-alpha-D-glucose
Step 1 of 1: UDP-glucose 6-dehydrogenase (EC 1.1.1.22). Genes: FHS99_001688 (A0A7W9BSB9)
  UDP-alpha-D-glucose + 2 NAD(+) + H2O = UDP-alpha-D-glucuronate + 2 NADH + 3 H(+) [RHEA:23596]

Pathway: UDP-alpha-D-glucuronate biosynthesis (nucleotide-sugar biosynthesis) in Sphingomonas prati.
